# Fatty acid biosynthesis - Secundilactobacillus paracollinoides
KEGG pathway lpd00061
Organism: Secundilactobacillus paracollinoides (Prokaryotes > Bacteria > Bacilli > Secundilactobacillus)
Genes are placed on KEGG's reference pathway by orthology. The organism may not use every step.
Class: Metabolism > Lipid metabolism

## Fatty acid biosynthesis, elongation (module M00083, complete in this genome)
1) Acetyl-[acyl-carrier protein] + Malonyl-[acyl-carrier protein] => Acetoacetyl-[acp]. Acetyl-[acyl-carrier protein] + Malonyl-[acyl-carrier protein] <=> Acetoacetyl-[acp] + CO2 + Acyl-carrier protein (R04355, EC 2.3.1.179). Catalysed by 3-oxoacyl-[acyl-carrier-protein] synthase II: AYR62_06875.
2) Acetoacetyl-[acp] <=> (3R)-3-Hydroxybutanoyl-[acyl-carrier protein]. (3R)-3-Hydroxybutanoyl-[acyl-carrier protein] + NADP+ <=> Acetoacetyl-[acp] + NADPH + H+ (R04533, EC 1.1.1.100). Catalysed by 3-oxoacyl-[acyl-carrier protein] reductase: AYR62_11670, AYR62_06880.
3) (3R)-3-Hydroxybutanoyl-[acyl-carrier protein] <=> But-2-enoyl-[acyl-carrier protein]. (3R)-3-Hydroxybutanoyl-[acyl-carrier protein] <=> But-2-enoyl-[acyl-carrier protein] + H2O (R04428, EC 4.2.1.59). Catalysed by 3-hydroxyacyl-[acyl-carrier-protein] dehydratase: AYR62_06865, AYR62_06910.
4) But-2-enoyl-[acyl-carrier protein] <=> Butyryl-[acp]. Butyryl-[acp] + NAD+ <=> But-2-enoyl-[acyl-carrier protein] + NADH + H+ (R04429, EC 1.3.1.9). Catalysed by enoyl-[acyl-carrier protein] reductase I: AYR62_02035; enoyl-[acyl-carrier protein] reductase II: AYR62_06890. Alternatively: Butyryl-[acp] + NADP+ <=> But-2-enoyl-[acyl-carrier protein] + NADPH + H+ (R04430, EC 1.3.1.10). Catalysed by enoyl-[acyl-carrier protein] reductase I: AYR62_02035.
5) Butyryl-[acp] + Malonyl-[acyl-carrier protein] => 3-Oxohexanoyl-[acp]. Butyryl-[acp] + Malonyl-[acyl-carrier protein] <=> 3-Oxohexanoyl-[acp] + CO2 + Acyl-carrier protein (R04952, EC 2.3.1.179). Catalysed by 3-oxoacyl-[acyl-carrier-protein] synthase II: AYR62_06875.
6) 3-Oxohexanoyl-[acp] <=> (3R)-3-Hydroxyhexanoyl-[acyl-carrier protein]. (3R)-3-Hydroxyhexanoyl-[acyl-carrier protein] + NADP+ <=> 3-Oxohexanoyl-[acp] + NADPH + H+ (R04953, EC 1.1.1.100). Catalysed by 3-oxoacyl-[acyl-carrier protein] reductase: AYR62_11670, AYR62_06880.
7) (3R)-3-Hydroxyhexanoyl-[acyl-carrier protein] <=> trans-Hex-2-enoyl-[acp]. (3R)-3-Hydroxyhexanoyl-[acyl-carrier protein] <=> trans-Hex-2-enoyl-[acp] + H2O (R04954, EC 4.2.1.59). Catalysed by 3-hydroxyacyl-[acyl-carrier-protein] dehydratase: AYR62_06865, AYR62_06910.
8) trans-Hex-2-enoyl-[acp] <=> Hexanoyl-[acp]. Hexanoyl-[acp] + NAD+ <=> trans-Hex-2-enoyl-[acp] + NADH + H+ (R04955, EC 1.3.1.9). Catalysed by enoyl-[acyl-carrier protein] reductase I: AYR62_02035; enoyl-[acyl-carrier protein] reductase II: AYR62_06890. Alternatively: Hexanoyl-[acp] + NADP+ <=> trans-Hex-2-enoyl-[acp] + NADPH + H+ (R04956, EC 1.3.1.10). Catalysed by enoyl-[acyl-carrier protein] reductase I: AYR62_02035.
9) Hexanoyl-[acp] + Malonyl-[acyl-carrier protein] => 3-Oxooctanoyl-[acp]. Hexanoyl-[acp] + Malonyl-[acyl-carrier protein] <=> 3-Oxooctanoyl-[acp] + CO2 + Acyl-carrier protein (R04957, EC 2.3.1.179). Catalysed by 3-oxoacyl-[acyl-carrier-protein] synthase II: AYR62_06875.
10) 3-Oxooctanoyl-[acp] <=> (3R)-3-Hydroxyoctanoyl-[acyl-carrier protein]. (3R)-3-Hydroxyoctanoyl-[acyl-carrier protein] + NADP+ <=> 3-Oxooctanoyl-[acp] + NADPH + H+ (R04536, EC 1.1.1.100). Catalysed by 3-oxoacyl-[acyl-carrier protein] reductase: AYR62_11670, AYR62_06880.
11) (3R)-3-Hydroxyoctanoyl-[acyl-carrier protein] <=> trans-Oct-2-enoyl-[acp]. (3R)-3-Hydroxyoctanoyl-[acyl-carrier protein] <=> trans-Oct-2-enoyl-[acp] + H2O (R04537, EC 4.2.1.59). Catalysed by 3-hydroxyacyl-[acyl-carrier-protein] dehydratase: AYR62_06865, AYR62_06910.
12) trans-Oct-2-enoyl-[acp] <=> Octanoyl-[acp]. Octanoyl-[acp] + NAD+ <=> trans-Oct-2-enoyl-[acp] + NADH + H+ (R04958, EC 1.3.1.9). Catalysed by enoyl-[acyl-carrier protein] reductase I: AYR62_02035; enoyl-[acyl-carrier protein] reductase II: AYR62_06890. Alternatively: Octanoyl-[acp] + NADP+ <=> trans-Oct-2-enoyl-[acp] + NADPH + H+ (R04959, EC 1.3.1.10). Catalysed by enoyl-[acyl-carrier protein] reductase I: AYR62_02035.
13) Octanoyl-[acp] + Malonyl-[acyl-carrier protein] => 3-Oxodecanoyl-[acp]. Octanoyl-[acp] + Malonyl-[acyl-carrier protein] <=> 3-Oxodecanoyl-[acp] + CO2 + Acyl-carrier protein (R04960, EC 2.3.1.179). Catalysed by 3-oxoacyl-[acyl-carrier-protein] synthase II: AYR62_06875.
14) 3-Oxodecanoyl-[acp] <=> (3R)-3-Hydroxydecanoyl-[acyl-carrier protein]. (3R)-3-Hydroxydecanoyl-[acyl-carrier protein] + NADP+ <=> 3-Oxodecanoyl-[acp] + NADPH (R04534, EC 1.1.1.100). Catalysed by 3-oxoacyl-[acyl-carrier protein] reductase: AYR62_11670, AYR62_06880.
15) (3R)-3-Hydroxydecanoyl-[acyl-carrier protein] <=> trans-Dec-2-enoyl-[acp]. (3R)-3-Hydroxydecanoyl-[acyl-carrier protein] <=> trans-Dec-2-enoyl-[acp] + H2O (R04535, EC 4.2.1.59). Catalysed by 3-hydroxyacyl-[acyl-carrier-protein] dehydratase: AYR62_06865, AYR62_06910.
16) trans-Dec-2-enoyl-[acp] <=> Decanoyl-[acp]. Decanoyl-[acp] + NAD+ <=> trans-Dec-2-enoyl-[acp] + NADH + H+ (R04961, EC 1.3.1.9). Catalysed by enoyl-[acyl-carrier protein] reductase I: AYR62_02035; enoyl-[acyl-carrier protein] reductase II: AYR62_06890. Alternatively: Decanoyl-[acp] + NADP+ <=> trans-Dec-2-enoyl-[acp] + NADPH + H+ (R04962, EC 1.3.1.10). Catalysed by enoyl-[acyl-carrier protein] reductase I: AYR62_02035.
17) Decanoyl-[acp] + Malonyl-[acyl-carrier protein] => 3-Oxododecanoyl-[acp]. Decanoyl-[acp] + Malonyl-[acyl-carrier protein] <=> 3-Oxododecanoyl-[acp] + CO2 + Acyl-carrier protein (R04963, EC 2.3.1.179). Catalysed by 3-oxoacyl-[acyl-carrier-protein] synthase II: AYR62_06875.
18) 3-Oxododecanoyl-[acp] <=> (3R)-3-Hydroxydodecanoyl-[acyl-carrier protein]. (3R)-3-Hydroxydodecanoyl-[acyl-carrier protein] + NADP+ <=> 3-Oxododecanoyl-[acp] + NADPH + H+ (R04964, EC 1.1.1.100). Catalysed by 3-oxoacyl-[acyl-carrier protein] reductase: AYR62_11670, AYR62_06880.
19) (3R)-3-Hydroxydodecanoyl-[acyl-carrier protein] <=> trans-Dodec-2-enoyl-[acp]. (3R)-3-Hydroxydodecanoyl-[acyl-carrier protein] <=> trans-Dodec-2-enoyl-[acp] + H2O (R04965, EC 4.2.1.59). Catalysed by 3-hydroxyacyl-[acyl-carrier-protein] dehydratase: AYR62_06865, AYR62_06910.
20) trans-Dodec-2-enoyl-[acp] <=> Dodecanoyl-[acyl-carrier protein]. Dodecanoyl-[acyl-carrier protein] + NAD+ <=> trans-Dodec-2-enoyl-[acp] + NADH + H+ (R04724, EC 1.3.1.9). Catalysed by enoyl-[acyl-carrier protein] reductase I: AYR62_02035; enoyl-[acyl-carrier protein] reductase II: AYR62_06890. Alternatively: Dodecanoyl-[acyl-carrier protein] + NADP+ <=> trans-Dodec-2-enoyl-[acp] + NADPH + H+ (R04725, EC 1.3.1.10). Catalysed by enoyl-[acyl-carrier protein] reductase I: AYR62_02035.
21) Dodecanoyl-[acyl-carrier protein] + Malonyl-[acyl-carrier protein] => 3-Oxotetradecanoyl-[acp]. Dodecanoyl-[acyl-carrier protein] + Malonyl-[acyl-carrier protein] <=> 3-Oxotetradecanoyl-[acp] + CO2 + Acyl-carrier protein (R04726, EC 2.3.1.179). Catalysed by 3-oxoacyl-[acyl-carrier-protein] synthase II: AYR62_06875.
22) 3-Oxotetradecanoyl-[acp] <=> (3R)-3-Hydroxytetradecanoyl-[acyl-carrier protein]. (3R)-3-Hydroxytetradecanoyl-[acyl-carrier protein] + NADP+ <=> 3-Oxotetradecanoyl-[acp] + NADPH + H+ (R04566, EC 1.1.1.100). Catalysed by 3-oxoacyl-[acyl-carrier protein] reductase: AYR62_11670, AYR62_06880.
23) (3R)-3-Hydroxytetradecanoyl-[acyl-carrier protein] <=> trans-Tetradec-2-enoyl-[acp]. (3R)-3-Hydroxytetradecanoyl-[acyl-carrier protein] <=> trans-Tetradec-2-enoyl-[acp] + H2O (R04568, EC 4.2.1.59). Catalysed by 3-hydroxyacyl-[acyl-carrier-protein] dehydratase: AYR62_06865, AYR62_06910.
24) trans-Tetradec-2-enoyl-[acp] <=> Tetradecanoyl-[acp]. Tetradecanoyl-[acp] + NAD+ <=> trans-Tetradec-2-enoyl-[acp] + NADH + H+ (R04966, EC 1.3.1.9). Catalysed by enoyl-[acyl-carrier protein] reductase I: AYR62_02035; enoyl-[acyl-carrier protein] reductase II: AYR62_06890. Alternatively: Tetradecanoyl-[acp] + NADP+ <=> trans-Tetradec-2-enoyl-[acp] + NADPH + H+ (R04967, EC 1.3.1.10). Catalysed by enoyl-[acyl-carrier protein] reductase I: AYR62_02035.
25) Tetradecanoyl-[acp] + Malonyl-[acyl-carrier protein] => 3-Oxohexadecanoyl-[acp]. Tetradecanoyl-[acp] + Malonyl-[acyl-carrier protein] <=> 3-Oxohexadecanoyl-[acp] + CO2 + Acyl-carrier protein (R04968, EC 2.3.1.179). Catalysed by 3-oxoacyl-[acyl-carrier-protein] synthase II: AYR62_06875.
26) 3-Oxohexadecanoyl-[acp] <=> (3R)-3-Hydroxypalmitoyl-[acyl-carrier protein]. (3R)-3-Hydroxypalmitoyl-[acyl-carrier protein] + NADP+ <=> 3-Oxohexadecanoyl-[acp] + NADPH + H+ (R04543, EC 1.1.1.100). Catalysed by 3-oxoacyl-[acyl-carrier protein] reductase: AYR62_11670, AYR62_06880.
27) (3R)-3-Hydroxypalmitoyl-[acyl-carrier protein] <=> trans-Hexadec-2-enoyl-[acp]. (3R)-3-Hydroxypalmitoyl-[acyl-carrier protein] <=> trans-Hexadec-2-enoyl-[acp] + H2O (R04544, EC 4.2.1.59). Catalysed by 3-hydroxyacyl-[acyl-carrier-protein] dehydratase: AYR62_06865, AYR62_06910.
28) trans-Hexadec-2-enoyl-[acp] <=> Hexadecanoyl-[acp]. Hexadecanoyl-[acp] + NAD+ <=> trans-Hexadec-2-enoyl-[acp] + NADH + H+ (R04969, EC 1.3.1.9). Catalysed by enoyl-[acyl-carrier protein] reductase I: AYR62_02035; enoyl-[acyl-carrier protein] reductase II: AYR62_06890. Alternatively: Hexadecanoyl-[acp] + NADP+ <=> trans-Hexadec-2-enoyl-[acp] + NADPH + H+ (R04970, EC 1.3.1.10). Catalysed by enoyl-[acyl-carrier protein] reductase I: AYR62_02035.

## Fatty acid biosynthesis, initiation (module M00082, complete in this genome)
1) Acetyl-CoA <=> Malonyl-CoA. ATP + Acetyl-CoA + HCO3- <=> ADP + Orthophosphate + Malonyl-CoA (R00742, EC 6.4.1.2). Catalysed by acetyl-CoA carboxylase, biotin carboxylase subunit: AYR62_06860; acetyl-CoA carboxylase carboxyl transferase subunit alpha: AYR62_06850; acetyl-CoA carboxylase carboxyl transferase subunit beta: AYR62_06855; acetyl-CoA carboxylase biotin carboxyl carrier protein: AYR62_06870.
2) Malonyl-CoA => Malonyl-[acyl-carrier protein]. Malonyl-CoA + Acyl-carrier protein <=> CoA + Malonyl-[acyl-carrier protein] (R01626, EC 2.3.1.39). Catalysed by [acyl-carrier-protein] S-malonyltransferase: AYR62_06885.
3) From the substrate of step 1: Acetyl-CoA => Acetyl-[acyl-carrier protein]. Reaction R01624. No gene is listed for this step.
4) Acetyl-[acyl-carrier protein] + Malonyl-[acyl-carrier protein] => Acetoacetyl-[acp]. Reaction R04355 (AYR62_06875), as in step 1 of module M00083.
  Alternative to steps 3-4: Acetyl-CoA + Malonyl-[acyl-carrier protein] => Acetoacetyl-[acp]. Acetyl-CoA + Malonyl-[acyl-carrier protein] <=> Acetoacetyl-[acp] + CoA + CO2 (R10707, EC 2.3.1.180). Catalysed by 3-oxoacyl-[acyl-carrier-protein] synthase III: AYR62_06900.

## Further reactions
  Hexadecanoic acid => Palmitoyl-CoA. ATP + Hexadecanoic acid + CoA <=> AMP + Palmitoyl-CoA + Diphosphate (R01280, EC 6.2.1.3). Catalysed by long-chain-fatty-acid---CoA ligase: AYR62_08465.
  Acyl-[acyl-carrier protein] + Malonyl-[acyl-carrier protein] => 3-Oxoacyl-[acyl-carrier protein]. Acyl-[acyl-carrier protein] + Malonyl-[acyl-carrier protein] <=> 3-Oxoacyl-[acyl-carrier protein] + CO2 + Acyl-carrier protein (R02768, EC 2.3.1.179). Catalysed by 3-oxoacyl-[acyl-carrier-protein] synthase II: AYR62_06875.
  3-Oxoacyl-[acyl-carrier protein] <=> (3R)-3-Hydroxyacyl-[acyl-carrier protein]. (3R)-3-Hydroxyacyl-[acyl-carrier protein] + NADP+ <=> 3-Oxoacyl-[acyl-carrier protein] + NADPH + H+ (R02767, EC 1.1.1.100). Catalysed by 3-oxoacyl-[acyl-carrier protein] reductase: AYR62_11670, AYR62_06880.
  (3R)-3-Hydroxyacyl-[acyl-carrier protein] <=> trans-2,3-Dehydroacyl-[acyl-carrier protein]. (3R)-3-Hydroxyacyl-[acyl-carrier protein] <=> trans-2,3-Dehydroacyl-[acyl-carrier protein] + H2O (R10208, EC 4.2.1.59). Catalysed by 3-hydroxyacyl-[acyl-carrier-protein] dehydratase: AYR62_06865, AYR62_06910.
  trans-2,3-Dehydroacyl-[acyl-carrier protein] <=> Acyl-[acyl-carrier protein]. Acyl-[acyl-carrier protein] + NAD+ <=> trans-2,3-Dehydroacyl-[acyl-carrier protein] + NADH + H+ (R01403, EC 1.3.1.9). Catalysed by enoyl-[acyl-carrier protein] reductase I: AYR62_02035; enoyl-[acyl-carrier protein] reductase II: AYR62_06890.
  trans-2,3-Dehydroacyl-[acyl-carrier protein] <=> Acyl-[acyl-carrier protein]. Acyl-[acyl-carrier protein] + NADP+ <=> trans-2,3-Dehydroacyl-[acyl-carrier protein] + NADPH + H+ (R01404, EC 1.3.1.10). Catalysed by enoyl-[acyl-carrier protein] reductase I: AYR62_02035.
  Hexadecanoyl-[acp] + Malonyl-[acyl-carrier protein] => 3-Oxostearoyl-[acp]. Hexadecanoyl-[acp] + Malonyl-[acyl-carrier protein] <=> 3-Oxostearoyl-[acp] + Acyl-carrier protein + CO2 (R07762, EC 2.3.1.179). Catalysed by 3-oxoacyl-[acyl-carrier-protein] synthase II: AYR62_06875.
  3-Oxostearoyl-[acp] <=> (3R)-3-Hydroxyoctadecanoyl-[acyl-carrier protein]. 3-Oxostearoyl-[acp] + NADPH + H+ <=> (3R)-3-Hydroxyoctadecanoyl-[acyl-carrier protein] + NADP+ (R07763, EC 1.1.1.100). Catalysed by 3-oxoacyl-[acyl-carrier protein] reductase: AYR62_11670, AYR62_06880.
  (3R)-3-Hydroxyoctadecanoyl-[acyl-carrier protein] <=> (2E)-Octadecenoyl-[acp]. (3R)-3-Hydroxyoctadecanoyl-[acyl-carrier protein] <=> (2E)-Octadecenoyl-[acp] + H2O (R07764, EC 2.3.1.-, 4.2.1.-). Catalysed by 3-hydroxyacyl-[acyl-carrier-protein] dehydratase: AYR62_06865, AYR62_06910.
  (2E)-Octadecenoyl-[acp] <=> Octadecanoyl-[acyl-carrier protein]. (2E)-Octadecenoyl-[acp] + NADH + H+ <=> Octadecanoyl-[acyl-carrier protein] + NAD+ (R07765, EC 1.3.1.9). Catalysed by enoyl-[acyl-carrier protein] reductase I: AYR62_02035; enoyl-[acyl-carrier protein] reductase II: AYR62_06890.
  Long-chain fatty acid => Long-chain acyl-CoA. ATP + Long-chain fatty acid + CoA <=> AMP + Diphosphate + Long-chain acyl-CoA (R00390, EC 6.2.1.3). Catalysed by long-chain-fatty-acid---CoA ligase: AYR62_08465.

## Other genes on the map
  AYR62_06690: acyl carrier protein [K02078]
  AYR62_06895: acyl carrier protein [K02078]

## Modules complete in this genome
  beta-Oxidation, acyl-CoA synthesis (M00086)
  Fatty acid biosynthesis, initiation (M00082)
  Fatty acid biosynthesis, elongation (M00083)
